# Vitamin B6 metabolism - Actinoplanes ianthinogenes
KEGG pathway aih00750
Organism: Actinoplanes ianthinogenes (Prokaryotes > Bacteria > Actinomycetota > Actinoplanes)
Derived from the reference map by orthology, which does not show that the pathway is active here.
Class: Metabolism > Metabolism of cofactors and vitamins

## Reactions
- 2-Oxo-3-hydroxy-4-phosphobutanoate <=> O-Phospho-4-hydroxy-L-threonine. O-Phospho-4-hydroxy-L-threonine + 2-Oxoglutarate <=> 2-Oxo-3-hydroxy-4-phosphobutanoate + L-Glutamate (R05085, EC 2.6.1.52). Catalysed by phosphoserine aminotransferase: serC (Aiant_46340).
- Pyridoxine phosphate => Pyridoxal phosphate. Pyridoxine phosphate + Oxygen <=> Hydrogen peroxide + Pyridoxal phosphate (R00278, EC 1.4.3.5). Catalysed by pyridoxamine 5'-phosphate oxidase: pdxH_1 (Aiant_46360), pdxH_2 (Aiant_84670), Aiant_88740.
- D-Ribose 5-phosphate + D-Glyceraldehyde 3-phosphate + L-Glutamine => Pyridoxal phosphate. D-Ribose 5-phosphate + D-Glyceraldehyde 3-phosphate + L-Glutamine <=> Pyridoxal phosphate + L-Glutamate + 3 H2O + Orthophosphate (R10089, EC 4.3.3.6). Catalysed by pyridoxal 5'-phosphate synthase pdxS subunit: pdxS (Aiant_22400); pyridoxal 5'-phosphate synthase pdxT subunit: pdxT (Aiant_22390).
- O-Phospho-4-hydroxy-L-threonine => 4-Hydroxy-L-threonine. O-Phospho-4-hydroxy-L-threonine + H2O <=> 4-Hydroxy-L-threonine + Orthophosphate (R05086, EC 4.2.3.1). Catalysed by threonine synthase: Aiant_02220, Aiant_33150, Aiant_38490.
- Pyridoxine <=> Pyridoxal. Pyridoxine + NADP+ <=> Pyridoxal + NADPH + H+ (R01708, EC 1.1.1.65). Catalysed by pyridoxine 4-dehydrogenase: Aiant_01060, Aiant_56370, Aiant_79480.
- Pyridoxal => Pyridoxal phosphate. ATP + Pyridoxal <=> ADP + Pyridoxal phosphate (R00174, EC 2.7.1.35). Catalysed by pyridoxine kinase: pdxY (Aiant_19080).
- Pyridoxine <=> Pyridoxal. Pyridoxine + Oxygen <=> Pyridoxal + Hydrogen peroxide (R01711, EC 1.4.3.5). Catalysed by pyridoxamine 5'-phosphate oxidase: pdxH_1, pdxH_2, Aiant_88740.
- Pyridoxine => Pyridoxine phosphate. ATP + Pyridoxine <=> ADP + Pyridoxine phosphate (R01909, EC 2.7.1.35). Catalysed by pyridoxine kinase: pdxY.
- Pyridoxamine phosphate => Pyridoxal phosphate. Pyridoxamine phosphate + H2O + Oxygen <=> Pyridoxal phosphate + Ammonia + Hydrogen peroxide (R00277, EC 1.4.3.5). Catalysed by pyridoxamine 5'-phosphate oxidase: pdxH_1, pdxH_2, Aiant_88740.
- Pyridoxamine <=> Pyridoxal. Pyridoxamine + H2O + Oxygen <=> Pyridoxal + Ammonia + Hydrogen peroxide (R01710, EC 1.4.3.5). Catalysed by pyridoxamine 5'-phosphate oxidase: pdxH_1, pdxH_2, Aiant_88740.
- Pyridoxamine => Pyridoxamine phosphate. ATP + Pyridoxamine <=> ADP + Pyridoxamine phosphate (R02493, EC 2.7.1.35). Catalysed by pyridoxine kinase: pdxY.

## Modules complete in this genome
- Pyridoxal phosphate biosynthesis, R5P + glyceraldehyde-3P + glutamine => pyridoxal-P (M00916)
